fwgem Scytosiphon promiscuus MALE: PWY-5386-1
Organism: Scytosiphon promiscuus
3 reactions and 10 genes.

- (R)-S-lactoylglutathione <=> methylglyoxal + glutathione in the cytosol. (R)-S-Lactoylglutathione methylglyoxal-lyase (isomerizing), encoded by (S_promiscuus_M_contig13_2321_1) or (S_promiscuus_M_contig57_15780_1) or (S_promiscuus_M_contig3_8953_1) or (S_promiscuus_M_contig18_4325_1) or (S_promiscuus_M_contig44_13474_1).
- (R)-S-lactoylglutathione + H2O => H+ + glutathione + (R)-lactate in the cytosol. S-(2-Hydroxyacyl)glutathione hydrolase, encoded by (S_promiscuus_M_contig35_10878_1) or (S_promiscuus_M_contig3_8725_1) or (S_promiscuus_M_contig3_8725_1 and S_promiscuus_M_contig35_10878_1).
- (R)-lactate + 2 an oxidized c-type cytochrome => pyruvate + 2 a reduced c-type cytochrome + 2 H+ in the cytosol. D-lactate dehydrogenase (cytochrome), encoded by (S_promiscuus_M_contig77_17776_1) or (S_promiscuus_M_contig14_2729_1) or (S_promiscuus_M_contig9_19024_1).

Genes: S_promiscuus_M_contig77_17776_1, S_promiscuus_M_contig14_2729_1, S_promiscuus_M_contig9_19024_1, S_promiscuus_M_contig13_2321_1, S_promiscuus_M_contig57_15780_1, S_promiscuus_M_contig3_8953_1, S_promiscuus_M_contig18_4325_1, S_promiscuus_M_contig44_13474_1, S_promiscuus_M_contig35_10878_1, S_promiscuus_M_contig3_8725_1